Organism: Ostreococcus lucimarinus
Source: MapMan bin assignment (Mercator4 X4, Ensembl Plants 39)

Genes assigned to this bin (1):
- OSTLU_30720 (predicted protein)

MapMan bin: Protein translocation > chloroplast > outer envelope TOC translocation system > Toc33/Toc34 component
Identifier: 23.1.2.4
Parent bin: Protein translocation > chloroplast > outer envelope TOC translocation system
